Lutropin subunit beta (Lhb, UniProt P01230)

Organism: Rattus norvegicus

Regulation
[Cyclic AMP-dependent transcription factor ATF-4:Phosphate] activates (+) Lutropin subunit beta
[Phosphate:Early growth response protein 1:ELK1] activates (+) Lutropin subunit beta
[Phosphate:Transcription factor AP-1] activates (+) Lutropin subunit beta

Function
Promotes spermatogenesis and ovulation by stimulating the testes and ovaries to synthesize steroids.